# Sesquiterpenoid and triterpenoid biosynthesis - Pandoraea pnomenusa RB38
KEGG pathway ppno00909
Organism: Pandoraea pnomenusa RB38 (Prokaryotes > Bacteria > Betaproteobacteria > Pandoraea)
The steps and any description are KEGG's general ones. This genome's genes are matched to them by orthology.
Class: Metabolism > Metabolism of terpenoids and polyketides

[Reactions]
* Squalene <=> Diploptene (R07322, EC 5.4.99.17). Catalysed by squalene-hopene/tetraprenyl-beta-curcumene cyclase: DA70_09090.
* Squalene => Diplopterol. Squalene + H2O <=> Diplopterol (R07323, EC 4.2.1.129). Catalysed by squalene-hopene/tetraprenyl-beta-curcumene cyclase: DA70_09090.
